N-Glycan biosynthesis - Malassezia vespertilionis
KEGG pathway mves00510
Organism: Malassezia vespertilionis (Eukaryotes > Fungi > Basidiomycetes > Malasseziomycetes)
Genes are placed on KEGG's reference pathway by orthology. The organism may not use every step.
Only part of this genome's gene assignments is listed here.
Class: Metabolism > Glycan biosynthesis and metabolism

[N-glycan precursor trimming (module M00073, complete in this genome)]
1) (Glc)3 (GlcNAc)2 (Man)9 (Asn)1 => (Glc)2 (GlcNAc)2 (Man)9 (Asn)1. H2O + G00009 <=> beta-D-Glucose + G00171 (R05979, EC 3.2.1.106). Catalysed by mannosyl-oligosaccharide glucosidase: CWH41 (80902616).
2) (Glc)2 (GlcNAc)2 (Man)9 (Asn)1 => (Glc)1 (GlcNAc)2 (Man)9 (Asn)1. H2O + G00171 <=> D-Glucose + G00010 (R05980, EC 3.2.1.207). Catalysed by mannosyl-oligosaccharide alpha-1,3-glucosidase: ROT2 (80899666).
3) (Glc)1 (GlcNAc)2 (Man)9 (Asn)1 => (GlcNAc)2 (Man)9 (Asn)1. H2O + G00010 <=> D-Glucose + G00011 (R05981, EC 3.2.1.207). Catalysed by mannosyl-oligosaccharide alpha-1,3-glucosidase: ROT2.
4) (GlcNAc)2 (Man)9 (Asn)1 => (GlcNAc)2 (Man)8 (Asn)1. H2O + G00011 <=> D-Mannose + G10694 (R06722, EC 3.2.1.209). Catalysed by endoplasmic reticulum Man9GlcNAc2 1,2-alpha-mannosidase: MNS1 (80902755).
5) (GlcNAc)2 (Man)8 (Asn)1 => (GlcNAc)2 (Man)5 (Asn)1. G10694 + 3 H2O <=> G00012 + 3 D-Mannose (R12479, EC 3.2.1.113). Catalysed by mannosyl-oligosaccharide alpha-1,2-mannosidase: MVES1_001492 (80900999).

[N-glycan precursor biosynthesis (module M00055, partly present)]
1) Dolichyl phosphate => N-Acetyl-D-glucosaminyldiphosphodolichol. Reaction R05969.
2) N-Acetyl-D-glucosaminyldiphosphodolichol => N,N'-Chitobiosyldiphosphodolichol. Reaction R05970.
3) N,N'-Chitobiosyldiphosphodolichol => (GlcNAc)2 (Man)1 (PP-Dol)1. Reaction R05972.
4) (GlcNAc)2 (Man)1 (PP-Dol)1 => (GlcNAc)2 (Man)2 (PP-Dol)1. GDP-D-mannose + G00003 <=> GDP + G00004 (R05973, EC 2.4.1.132). Catalysed by alpha-1,3/alpha-1,6-mannosyltransferase: MVES1_003127 (80902634).
5) (GlcNAc)2 (Man)2 (PP-Dol)1 => (GlcNAc)2 (Man)3 (PP-Dol)1. GDP-D-mannose + G00004 <=> GDP + G00005 (R06238, EC 2.4.1.257). Catalysed by alpha-1,3/alpha-1,6-mannosyltransferase: MVES1_003127.
6) (GlcNAc)2 (Man)3 (PP-Dol)1 => (GlcNAc)2 (Man)4 (PP-Dol)1. G00005 + GDP-D-mannose <=> G10526 + GDP (R06127, EC 2.4.1.131). Catalysed by alpha-1,2-mannosyltransferase: ALG11 (80902529).
7) (GlcNAc)2 (Man)4 (PP-Dol)1 => (GlcNAc)2 (Man)5 (PP-Dol)1. G10526 + GDP-D-mannose <=> G00006 + GDP (R06128, EC 2.4.1.131). Catalysed by alpha-1,2-mannosyltransferase: ALG11.
8) (GlcNAc)2 (Man)5 (PP-Dol)1 => (GlcNAc)2 (Man)6 (PP-Dol)1. Dolichyl phosphate D-mannose + G00006 <=> Dolichyl phosphate + G10595 (R06258, EC 2.4.1.258). Catalysed by alpha-1,3-mannosyltransferase: ALG3_1 (80900985).
9) (GlcNAc)2 (Man)6 (PP-Dol)1 => (GlcNAc)2 (Man)7 (PP-Dol)1. Dolichyl phosphate D-mannose + G10595 <=> Dolichyl phosphate + G10596 (R06259, EC 2.4.1.259). Catalysed by alpha-1,2-mannosyltransferase: ALG9 (80900929).
10) (GlcNAc)2 (Man)7 (PP-Dol)1 => (GlcNAc)2 (Man)8 (PP-Dol)1. Dolichyl phosphate D-mannose + G10596 <=> Dolichyl phosphate + G10597 (R06260, EC 2.4.1.260). Catalysed by alpha-1,6-mannosyltransferase: ECM39 (80901698).
11) (GlcNAc)2 (Man)8 (PP-Dol)1 => (GlcNAc)2 (Man)9 (PP-Dol)1. Dolichyl phosphate D-mannose + G10597 <=> Dolichyl phosphate + G00007 (R06261, EC 2.4.1.261). Catalysed by alpha-1,2-mannosyltransferase: ALG9.
12) From the substrate of step 1: Dolichyl phosphate => Dolichyl beta-D-glucosyl phosphate. UDP-glucose + Dolichyl phosphate <=> UDP + Dolichyl beta-D-glucosyl phosphate (R01005, EC 2.4.1.117). Catalysed by dolichyl-phosphate beta-glucosyltransferase: ALG5 (80901090).
13) Dolichyl beta-D-glucosyl phosphate + (GlcNAc)2 (Man)9 (PP-Dol)1 => (Glc)1 (GlcNAc)2 (Man)9 (PP-Dol)1. Dolichyl D-glucosyl phosphate + G00007 <=> Dolichyl phosphate + G10598 (R06262, EC 2.4.1.267). Catalysed by alpha-1,3-glucosyltransferase: ALG6 (80901614).
14) (Glc)1 (GlcNAc)2 (Man)9 (PP-Dol)1 => (Glc)2 (GlcNAc)2 (Man)9 (PP-Dol)1. Dolichyl D-glucosyl phosphate + G10598 <=> Dolichyl phosphate + G10599 (R06263, EC 2.4.1.265). Catalysed by alpha-1,3-glucosyltransferase: ALG8 (80900864).
15) (Glc)2 (GlcNAc)2 (Man)9 (PP-Dol)1 => (Glc)3 (GlcNAc)2 (Man)9 (PP-Dol)1. Dolichyl D-glucosyl phosphate + G10599 <=> Dolichyl phosphate + G00008 (R06264, EC 2.4.1.256). Catalysed by alpha-1,2-glucosyltransferase: ALG10 (80901623).

[Further reactions]
  (Glc)3 (GlcNAc)2 (Man)9 (PP-Dol)1 + Protein asparagine => Dolichyl diphosphate + (Glc)3 (GlcNAc)2 (Man)9 (Asn)1. Protein asparagine + G00008 <=> Dolichyl diphosphate + G00009 (R05976, EC 2.4.99.18). Catalysed by dolichyl-diphosphooligosaccharide---protein glycosyltransferase: STT3 (80900946); dolichyl-diphosphooligosaccharide---protein glycosyltransferase subunit 1 (ribophorin I): OST1 (80901503); dolichyl-diphosphooligosaccharide---protein glycosyltransferase subunit 2 (ribophorin II): MVES1_003373 (80902884); dolichyl-diphosphooligosaccharide---protein glycosyltransferase subunit DDOST/WBP1: WBP1 (80901476).

[Interactions and regulation (reference wiring, genes placed by orthology)]
  MNS1 is linked to MVES1_001492 (relation type not given).

[Modules complete in this genome]
  N-glycan precursor trimming (M00073)
